Cell cycle - Caulobacter - Candidatus Kirkpatrickella diaphorinae
KEGG pathway kdp04112
Organism: Candidatus Kirkpatrickella diaphorinae (Prokaryotes > Bacteria > Alphaproteobacteria > Kirkpatrickella)
Genes are placed on KEGG's reference pathway by orthology. The organism may not use every step.
Class: Cellular Processes > Cell growth and death

Cell cycle progression of Caulobacter crescentus is implemented by an elaborate transcriptional regulatory network. During the life cycle, Caulobacter divides asymmetrically producing two distinct cell types with specialized development programs. The sessile stalked cell immediately initiates a new round of division cycle, whereas the motile swarmer cell remains in the G1 phase for a defined interval before differentiating into the stalked cell and entering into the S phase. The division process is centered around three master regulator proteins, DnaA, GcrA, and CtrA. DnaA and GcrA together drive the synthesis of proteins needed to complete DNA replication. CtrA controls the transcription of a diverse group of genes, which are required for essential morphological, metabolic, and cell cycle events.

## Interactions and regulation (reference wiring, genes placed by orthology)
  dnaA induces expression of N5W20_08345 [dnaB].
  lon inhibits N5W20_01030 [ccrM].
  The complex of N5W20_02365 [clpP]/N5W20_07310 [clpP] + clpX inhibits N5W20_05140 [ctrA].
  N5W20_05140 [ctrA] induces expression of N5W20_02035 [ftsQ], ftsZ, ftsA, N5W20_02060 [ftsW], murG and N5W20_01030 [ccrM].

## Genes
  lon (N5W20_02375): endopeptidase La [K01338; EC 3.4.21.53]
  N5W20_02365: ATP-dependent Clp protease proteolytic subunit [K01358; EC 3.4.21.92]
  N5W20_07310: ATP-dependent Clp protease proteolytic subunit [K01358; EC 3.4.21.92]
  dnaA (N5W20_02985): chromosomal replication initiator protein DnaA [K02313]
  N5W20_08345: replicative DNA helicase [K02314; EC 5.6.2.3]
  murG (N5W20_02055): undecaprenyldiphospho-muramoylpentapeptide beta-N-acetylglucosaminyltransferase [K02563; EC 2.4.1.227]
  ftsZ (N5W20_02025): cell division protein FtsZ [K03531]
  clpX (N5W20_02370): ATP-dependent Clp protease ATP-binding subunit ClpX [K03544]
  N5W20_02060: putative lipid II flippase FtsW [K03588; EC 2.4.99.28]
  N5W20_02035: cell division protein FtsQ/DivIB [K03589]
  ftsA (N5W20_02030): cell division protein FtsA [K03590]
  rseP (N5W20_04935): RIP metalloprotease RseP [K11749; EC 3.4.24.-]
  N5W20_01030: DNA methyltransferase [K13581; EC 2.1.1.72]
  N5W20_05140: response regulator transcription factor [K13584]
